# Steroid degradation - Pseudactinotalea sp. HY158
KEGG pathway psei00984
Organism: Pseudactinotalea sp. HY158 (Prokaryotes > Bacteria > Actinomycetota > Pseudactinotalea)
Derived from the reference map by orthology, which does not show that the pathway is active here.
Class: Metabolism > Xenobiotics biodegradation and metabolism

## Reactions
* 3-[(3aS,4S,5R,7aS)-5-Hydroxy-7a-methyl-1-oxooctahydro-1H-inden-4-yl]-3-oxopropanoyl-CoA => Acetyl-CoA + (3aS,4S,5R,7aS)-5-Hydroxy-7a-methyl-1-oxooctahydro-1H-indene-4-carboxyl-CoA. 3-[(3aS,4S,5R,7aS)-5-Hydroxy-7a-methyl-1-oxooctahydro-1H-inden-4-yl]-3-oxopropanoyl-CoA + CoA <=> (3aS,4S,5R,7aS)-5-Hydroxy-7a-methyl-1-oxooctahydro-1H-indene-4-carboxyl-CoA + Acetyl-CoA (R13479, EC 2.3.1.16). Catalysed by acetyl-CoA acyltransferase: GCE65_07105.
* 9-Carboxy-6-methyl-3,7-dioxononanoyl-CoA => Acetyl-CoA + 7-Carboxy-4-methyl-5-oxoheptanoyl-CoA. 9-Carboxy-6-methyl-3,7-dioxononanoyl-CoA + CoA <=> 7-Carboxy-4-methyl-5-oxoheptanoyl-CoA + Acetyl-CoA (R13483, EC 2.3.1.16). Catalysed by acetyl-CoA acyltransferase: GCE65_07105.
* 3,24-Dioxocholest-4-en-26-oyl-CoA => Propanoyl-CoA + 3-Oxochol-4-en-24-oyl-CoA. 3,24-Dioxocholest-4-en-26-oyl-CoA + CoA <=> 3-Oxochol-4-en-24-oyl-CoA + Propanoyl-CoA (R13467, EC 2.3.1.16). Catalysed by acetyl-CoA acyltransferase: GCE65_07105.
* 3,22-Dioxochol-4-en-24-oyl-CoA => Acetyl-CoA + 3-Oxopregnene-20-carboxyl-CoA. 3,22-Dioxochol-4-en-24-oyl-CoA + CoA <=> 3-Oxopregnene-20-carboxyl-CoA + Acetyl-CoA (R13471, EC 2.3.1.16). Catalysed by acetyl-CoA acyltransferase: GCE65_07105.
